Pathway: Cysteine and methionine metabolism - Chloroherpeton thalassium
KEGG pathway cts00270
Organism: Chloroherpeton thalassium (Prokaryotes > Bacteria > Chlorobiota > Chloroherpeton)
Projected from a reference pathway through KEGG orthologs, so not all of it need apply to this organism.
Class: Metabolism > Amino acid metabolism

Cysteine and methionine are sulfur-containing amino acids. Cysteine is synthesized from serine through different pathways in different organism groups. In bacteria and plants, cysteine is converted from serine (via acetylserine) by transfer of hydrogen sulfide. In animals, methionine-derived homocysteine is used as sulfur source and its condensation product with serine (cystathionine) is converted to cysteine. Cysteine is metabolized to pyruvate in multiple routes. Methionine is an essential amino acid, which animals cannot synthesize. In bacteria and plants, methionine is synthesized from aspartate. S-Adenosylmethionine (SAM), synthesized from methionine and ATP, is a methyl group donor in many important transfer reactions including DNA methylation for regulation of gene expression. SAM may also be used to regenerate methionine in the methionine salvage pathway.

[Cysteine biosynthesis, serine => cysteine (module M00021, complete in this genome)]
(1) L-Serine <=> O-Acetyl-L-serine. L-Serine + Acetyl-CoA <=> O-Acetyl-L-serine + CoA (R00586, EC 2.3.1.30). Catalysed by serine O-acetyltransferase: Ctha_2611.
(2) O-Acetyl-L-serine + Hydrogen sulfide => L-Cysteine. O-Acetyl-L-serine + Hydrogen sulfide <=> L-Cysteine + Acetate (R00897, EC 2.5.1.47). Catalysed by cysteine synthase: Ctha_1507.

[Methionine biosynthesis, aspartate => homoserine => methionine (module M00017, partly present)]
(1) L-Aspartate => 4-Phospho-L-aspartate. ATP + L-Aspartate <=> ADP + 4-Phospho-L-aspartate (R00480, EC 2.7.2.4). Catalysed by aspartate kinase: Ctha_1347; bifunctional aspartokinase / homoserine dehydrogenase 1: Ctha_1361.
(2) 4-Phospho-L-aspartate => L-Aspartate 4-semialdehyde. L-Aspartate 4-semialdehyde + Orthophosphate + NADP+ <=> 4-Phospho-L-aspartate + NADPH + H+ (R02291, EC 1.2.1.11). Catalysed by aspartate-semialdehyde dehydrogenase: Ctha_1147.
(3) L-Aspartate 4-semialdehyde <=> L-Homoserine. L-Homoserine + NAD+ <=> L-Aspartate 4-semialdehyde + NADH + H+ (R01773, EC 1.1.1.3). Catalysed by bifunctional aspartokinase / homoserine dehydrogenase 1: Ctha_1361. Alternatively: L-Homoserine + NADP+ <=> L-Aspartate 4-semialdehyde + NADPH + H+ (R01775, EC 1.1.1.3). Catalysed by bifunctional aspartokinase / homoserine dehydrogenase 1: Ctha_1361.
(4) L-Homoserine <=> O-Succinyl-L-homoserine. Succinyl-CoA + L-Homoserine <=> CoA + O-Succinyl-L-homoserine (R01777, EC 2.3.1.46). Catalysed by homoserine O-acetyltransferase/O-succinyltransferase: Ctha_1281.
(5) O-Succinyl-L-homoserine => L-Cystathionine. Reaction R03260. No gene is listed for this step.
(6) From the product of step 3: L-Homoserine => O-Phospho-L-homoserine. ATP + L-Homoserine <=> ADP + O-Phospho-L-homoserine (R01771, EC 2.7.1.39). Catalysed by homoserine kinase: Ctha_0872.
(7) O-Phospho-L-homoserine => L-Cystathionine. Reaction R13363. No gene is listed for this step.
(8) L-Cystathionine => L-Homocysteine. Reaction R01286. No gene is listed for this step.
(9) L-Homocysteine => L-Methionine. 5-Methyltetrahydrofolate + L-Homocysteine <=> Tetrahydrofolate + L-Methionine (R00946, EC 2.1.1.13). Catalysed by 5-methyltetrahydrofolate--homocysteine methyltransferase: Ctha_0321.

[Methionine degradation (module M00035, partly present)]
(1) L-Methionine => S-Adenosyl-L-methionine. Orthophosphate + Diphosphate + S-Adenosyl-L-methionine <=> ATP + L-Methionine + H2O (R00177, EC 2.5.1.6). Catalysed by S-adenosylmethionine synthetase: Ctha_1913.
(2) S-Adenosyl-L-methionine => S-Adenosyl-L-homocysteine. Reaction R04858. No gene is listed for this step.
(3) S-Adenosyl-L-homocysteine => L-Homocysteine. S-Adenosyl-L-homocysteine + H2O <=> Adenosine + L-Homocysteine (R00192, EC 3.13.2.1). Catalysed by adenosylhomocysteinase: Ctha_1914.
(4) L-Serine + L-Homocysteine => L-Cystathionine. Reaction R01290. No gene is listed for this step.

[Further reactions]
  S-Adenosylmethioninamine => 5'-Methylthioadenosine. S-Adenosylmethioninamine + Putrescine <=> 5'-Methylthioadenosine + Spermidine (R01920, EC 2.5.1.16). Catalysed by spermidine synthase: Ctha_1184, Ctha_1471.
  5'-Methylthioadenosine => S-Methyl-5-thio-D-ribose 1-phosphate. 5'-Methylthioadenosine + Orthophosphate <=> Adenine + S-Methyl-5-thio-D-ribose 1-phosphate (R01402, EC 2.4.2.28). Catalysed by purine-nucleoside/S-methyl-5'-thioadenosine phosphorylase / adenosine deaminase: Ctha_1637.
  S-Methyl-5-thio-D-ribose 1-phosphate <=> S-Methyl-5-thio-D-ribulose 1-phosphate (R04420, EC 5.3.1.23). Catalysed by methylthioribose-1-phosphate isomerase: Ctha_0640.
  Methanethiol => L-Methionine. O-Acetyl-L-homoserine + Methanethiol <=> L-Methionine + Acetate (R00651, EC 2.5.1.49). Catalysed by O-acetylhomoserine (thiol)-lyase: Ctha_1280.
  L-Homoserine => O-Acetyl-L-homoserine. Acetyl-CoA + L-Homoserine <=> CoA + O-Acetyl-L-homoserine (R01776, EC 2.3.1.31). Catalysed by homoserine O-acetyltransferase/O-succinyltransferase: Ctha_1281.
  O-Acetyl-L-homoserine => L-Homocysteine. O-Acetyl-L-homoserine + Hydrogen sulfide <=> L-Homocysteine + Acetate (R01287, EC 2.5.1.49). Catalysed by O-acetylhomoserine (thiol)-lyase: Ctha_1280.
  O-Acetyl-L-homoserine => L-Homocysteine. O-Acetyl-L-homoserine + Thiosulfate + Thioredoxin + H+ <=> L-Homocysteine + Sulfite + Thioredoxin disulfide + Acetate (R02026). Catalysed by O-acetylhomoserine (thiol)-lyase: Ctha_1280.
  2-Oxobutanoate <=> (S)-2-Aminobutanoate. (S)-2-Aminobutanoate + 2-Oxoglutarate <=> 2-Oxobutanoate + L-Glutamate (R10991, EC 2.6.1.42). Catalysed by branched-chain amino acid aminotransferase: Ctha_0332.
  3-Sulfino-L-alanine => 3-Sulfinylpyruvate. 3-Sulfino-L-alanine + 2-Oxoglutarate <=> 3-Sulfinylpyruvate + L-Glutamate (R02619, EC 2.6.1.1). Catalysed by aspartate aminotransferase: Ctha_1198.
  Mercaptopyruvate => 3-Mercaptolactate. 3-Mercaptolactate + NAD+ <=> Mercaptopyruvate + NADH + H+ (R03104, EC 1.1.1.27). Catalysed by L-lactate dehydrogenase: Ctha_2381.
  L-Cysteine <=> Mercaptopyruvate. L-Cysteine + 2-Oxoglutarate <=> Mercaptopyruvate + Glutamate (R00896, EC 2.6.1.1). Catalysed by aspartate aminotransferase: Ctha_1198.
  L-Cysteate <=> 3-Sulfopyruvate. L-Cysteate + 2-Oxoglutarate <=> 3-Sulfopyruvate + L-Glutamate (R02433, EC 2.6.1.1). Catalysed by aspartate aminotransferase: Ctha_1198.
  L-Cysteine <=> D-Cysteine (R00903, EC 5.1.1.10). Catalysed by amino-acid racemase: Ctha_1448.
  3-Phosphonooxypyruvate <=> 3-Phospho-D-glycerate. 3-Phospho-D-glycerate + NAD+ <=> 3-Phosphonooxypyruvate + NADH + H+ (R01513, EC 1.1.1.95). Catalysed by D-3-phosphoglycerate dehydrogenase / 2-oxoglutarate reductase: Ctha_0221.
  O-Phospho-L-serine => L-Cysteine. O-Phospho-L-serine + Hydrogen sulfide <=> L-Cysteine + Orthophosphate (R07274, EC 2.5.1.47). Catalysed by cysteine synthase: Ctha_1507.
  O-Acetyl-L-serine => S-Sulfo-L-cysteine. O-Acetyl-L-serine + Thiosulfate <=> S-Sulfo-L-cysteine + Acetate (R03132, EC 2.5.1.144). Catalysed by S-sulfo-L-cysteine synthase (O-acetyl-L-serine-dependent): Ctha_0051.
  L-Methionine S-oxide => L-Methionine. L-Methionine + Thioredoxin disulfide + H2O <=> L-Methionine S-oxide + Thioredoxin (R02025, EC 1.8.4.14). Catalysed by L-methionine (R)-S-oxide reductase: Ctha_2260.
  (2R)-3-Sulfolactate <=> 3-Sulfopyruvate. (2R)-3-Sulfolactate + NAD+ <=> 3-Sulfopyruvate + NADH + H+ (R07136, EC 1.1.1.37). Catalysed by malate dehydrogenase: Ctha_0098.

[Compounds on the reference map, across all species]
S-Adenosyl-L-methionine; S-Adenosyl-L-homocysteine; Pyruvate; L-Alanine; L-Aspartate; Glutathione; Sulfate; L-Serine; L-Methionine; Sulfite; L-Cysteine; 2-Oxobutanoate; L-Homocysteine; 5'-Methylthioadenosine; 3-Phospho-D-glycerate; L-Homoserine; Hydrogen sulfide; Methanethiol; L-Aspartate 4-semialdehyde; L-Cystine; L-Cysteate; 3-Sulfino-L-alanine; D-Cysteine; Mercaptopyruvate; O-Acetyl-L-serine; O-Phospho-L-serine; O-Acetyl-L-homoserine; O-Succinyl-L-homoserine; S-Adenosylmethioninamine; 4-Methylthio-2-oxobutanoic acid; 1-Aminocyclopropane-1-carboxylate; L-Homocystine; Thiocysteine; Dehydroalanine; L-Cystathionine; (S)-2-Aminobutanoate; L-Methionine S-oxide; 4-Phospho-L-aspartate; 5-Methylthio-D-ribose; N-Formylmethionine; 3-Phosphonooxypyruvate; S-Inosyl-L-homocysteine; S-Ribosyl-L-homocysteine; S-Methyl-5-thio-D-ribose 1-phosphate; S-Methyl-5-thio-D-ribulose 1-phosphate; Nicotianamine; Aminoacyl-L-methionine; S-Glutathionyl-L-cysteine; 3-Sulfinylpyruvate; 3-Sulfopyruvate; 3-Mercaptolactate; S-Sulfo-L-cysteine; Ethylene; 3-(Methylthio)propanoate; Sulfur dioxide; 1-Deoxy-D-xylulose 5-phosphate; HSO3-; (S)-3-Sulfolactate; (2R)-3-Sulfolactate; 1,2-Dihydroxy-5-(methylthio)pent-1-en-3-one; 2,3-Diketo-5-methylthiopentyl-1-phosphate; 2-Hydroxy-3-keto-5-methylthiopentenyl-1-phosphate; N-Acyl-L-homoserine lactone; 5'-S-Methyl-5'-thioinosine; gamma-L-Glutamyl-L-2-aminobutyrate; Ophthalmate; S-Methyl-1-thio-D-xylulose 5-phosphate

[Modules complete in this genome]
  Cysteine biosynthesis, serine => cysteine (M00021)

[Related pathways]
  Glycolysis / Gluconeogenesis; Alanine, aspartate and glutamate metabolism; Glycine, serine and threonine metabolism; Valine, leucine and isoleucine biosynthesis; Taurine and hypotaurine metabolism; Glutathione metabolism; Pyruvate metabolism; Propanoate metabolism; Pantothenate and CoA biosynthesis; Terpenoid backbone biosynthesis; Sulfur metabolism
